Organism: Oryza sativa Indica Group

Inferred computationally, by protein orthology, from the curated rice pathway; names of forms and residue numbers follow that pathway's proteins.

Steps, following the curated links (steps without a link are placed after those that make their inputs):

Step 1: Fructose 1,6-bisphosphate <=> dihydroxyacetone phosphate + glyceraldehyde 3-phosphate [cytosol]
F1,6PP => DHAP + GA3P
Takes place in: cytosol
Catalyst: fructose-bisphosphate aldolase, fructose-bisphosphate aldolase activity (EC 4.1.2.13)
Where:
  F1,6PP = beta-D-fructofuranose 1,6-bisphosphate(4-)
  DHAP = glycerone phosphate(2-)
  GA3P = D-glyceraldehyde 3-phosphate(2-)
  fructose-bisphosphate aldolase = any of BGIOSGA000301, BGIOSGA019844, BGIOSGA027739, BGIOSGA016558
Leads to: step 2
Leads on, in another pathway, to: Fructose-bisphosphatase; D-glyceraldehyde 3-phosphate <=> dihydroxyacetone phosphate

Step 2: D-glyceraldehyde 3-phosphate + NAD+ + orthophosphate <=> 1,3-bisphospho-D-glycerate + NADH + H+ [cytosol]
GA3P + NAD+ + Pi => 1,3BPG + NADH + H+
Takes place in: cytosol
Catalyst: GAPC, glyceraldehyde-3-phosphate dehydrogenase (NAD+) (phosphorylating) activity (EC 1.2.1.12)
Where:
  1,3BPG = 3-phosphonato-D-glyceroyl phosphate(4-)
Leads to: step 3
Leads on, in another pathway, to: 1,3-bisphospho-D-glycerate + ADP <=> 3-phosphoglycerate + ATP; Fructose 1,6-bisphosphate <=> dihydroxyacetone phosphate + glyceraldehyde 3-phosphate

Step 3: 1,3-bisphospho-D-glycerate + ADP <=> 3-phosphoglycerate + ATP [cytosol]
1,3BPG + ADP => 3PG + ATP
Takes place in: cytosol
Catalyst: phosphoglycerate kinase, phosphoglycerate kinase activity (EC 2.7.2.3)
Where:
  3PG = 3-phosphonato-D-glycerate(3-)
  phosphoglycerate kinase = any of BGIOSGA007623, BGIOSGA020715
Leads on, in another pathway, to: Glyceraldehyde-3-phosphate dehydrogenase (NAD(P)) (phosphorylating)

Step 4: alpha-D-glucose 6-phosphate <=> fructose-6-phosphate [cytosol]
G6P => Fru(6)P
Takes place in: cytosol
Catalyst: glucose 6-phosphate isomerases, glucose-6-phosphate isomerase activity (EC 5.3.1.9)
Where:
  G6P = alpha-D-glucose 6-phosphate(2-)
  Fru(6)P = beta-D-fructofuranose 6-phosphate(2-)
  glucose 6-phosphate isomerases = any of BGIOSGA013652, BGIOSGA022643, BGIOSGA029619, BGIOSGA026799
Follows, from another pathway: Phosphoglucomutase

Genes (11): BGIOSGA000301, BGIOSGA007623, BGIOSGA013652, BGIOSGA016558, BGIOSGA019844, BGIOSGA020715, BGIOSGA022643, BGIOSGA026799, BGIOSGA027739, BGIOSGA029619, GAPC

These steps make up the pathway: Cytosolic glycolysis
Plant Reactome R-OSI-1119570; GO: glycolytic process (GO:0006096)

Parent pathway: Carbohydrate metabolism